# D-Amino acid metabolism - Caproicibacterium argilliputei
KEGG pathway carl00470
Organism: Caproicibacterium argilliputei (Prokaryotes > Bacteria > Clostridia > Caproicibacterium)
Derived from the reference map by orthology, which does not show that the pathway is active here.
Only part of this genome's gene assignments is listed here.
Class: Metabolism > Metabolism of other amino acids

[Reactions]
  L-Alanine <=> D-Alanine (R00401, EC 5.1.1.1). Catalysed by alanine racemase: alr (PXC00_09080).
  D-Alanine => D-Alanyl-D-alanine. ATP + 2 D-Alanine <=> ADP + Orthophosphate + D-Alanyl-D-alanine (R01150, EC 6.3.2.4). Catalysed by D-alanine-D-alanine ligase: PXC00_12500.
  D-Glutamate => UDP-N-acetylmuramoyl-L-alanyl-D-glutamate. ATP + UDP-N-acetylmuramoyl-L-alanine + D-Glutamate <=> ADP + Orthophosphate + UDP-N-acetylmuramoyl-L-alanyl-D-glutamate (R02783, EC 6.3.2.9). Catalysed by UDP-N-acetylmuramoylalanine--D-glutamate ligase: murD (PXC00_13240).
  N-Acetyl-D-glutamate <=> N-Acetyl-L-glutamate (R13097, EC 5.1.1.25). Catalysed by L-Ala-D/L-Glu epimerase / N-acetyl-D-glutamate racemase: PXC00_01180.
  L-Glutamate <=> D-Glutamate (R00260, EC 5.1.1.3). Catalysed by glutamate racemase: murI (PXC00_12505).
  LL-2,6-Diaminoheptanedioate <=> meso-2,6-Diaminoheptanedioate (R02735, EC 5.1.1.7). Catalysed by diaminopimelate epimerase: dapF (PXC00_05565).
  meso-2,6-Diaminoheptanedioate => L-Lysine. meso-2,6-Diaminoheptanedioate <=> L-Lysine + CO2 (R00451, EC 4.1.1.20). Catalysed by diaminopimelate decarboxylase: lysA (PXC00_07155).
